1-deoxy-D-xylulose 5-phosphate biosynthesis in Pseudomonas vranovensis

Class: Metabolic intermediate biosynthesis. Proteins placed by automatic annotation (unreviewed entries).

Sub-pathway: 1-deoxy-D-xylulose 5-phosphate from D-glyceraldehyde 3-phosphate and pyruvate
Step 1 of 1: 1-deoxy-D-xylulose-5-phosphate synthase (EC 2.2.1.7). Genes: dxs (BHU25_05665, A0A423DWB2)
  D-glyceraldehyde 3-phosphate + pyruvate + H(+) = 1-deoxy-D-xylulose 5-phosphate + CO2 [RHEA:12605]
